A KEGG organism pathway
Organism: Micromonospora aurantiaca (Prokaryotes > Bacteria > Actinomycetota > Micromonospora)
The steps and any description are KEGG's general ones. This genome's genes are matched to them by orthology.

Genes:
* Micau_2667: hypothetical protein [K01186; EC 3.2.1.18]
* Micau_4813: Beta-N-acetylhexosaminidase [K12373; EC 3.2.1.52]
* Micau_1282: Beta-mannosidase [K01192; EC 3.2.1.25]
* Micau_2690: cellulose-binding family II [K15923; EC 3.2.1.51]
* Micau_3142: hypothetical protein [K15923; EC 3.2.1.51]

Name of this pathway: Other glycan degradation - Micromonospora aurantiaca
KEGG pathway mau00511
Class: Metabolism > Glycan biosynthesis and metabolism
